# stress > abiotic > light

Organism: Physcomitrium patens
Source: MapMan bin assignment (MapMan 3, cosmoss V1.6)

Genes assigned to this bin (26):
- Pp1s11_269V6.1
- Pp1s11_269V6.2
- Pp1s153_133V6.1
- Pp1s153_133V6.2
- Pp1s153_133V6.3
- Pp1s153_133V6.4
- Pp1s17_312V6.1
- Pp1s181_3V6.1
- Pp1s1_213V6.1
- Pp1s203_55V6.1
- Pp1s215_49V6.1
- Pp1s241_86V6.1
- Pp1s241_86V6.2
- Pp1s245_57V6.1
- Pp1s245_57V6.2
- Pp1s25_199V6.1
- Pp1s25_199V6.2
- Pp1s288_23V6.1
- Pp1s298_26V6.1
- Pp1s2_216V6.1
- Pp1s351_21V6.1
- Pp1s39_121V6.1
- Pp1s458_4V6.1
- Pp1s526_2V6.1
- Pp1s91_109V6.1
- Pp1s97_279V6.1

Identifier: 20.2.5
Parent bin: stress > abiotic
